Mmp23
Organism: Mus musculus (translated from human by orthology)
Evidence: text mining, prediction, high-throughput screens or automatic expansion of pathway diagrams; not curated as such by hand
Identifier: O88676
Protein name: Matrix metalloproteinase-23

Text-mined or predicted regulation:
1. Transcription factors without a cited paper, each regulates transcription of Mmp23: Ep300 [ENCODE-distal]; Foxp1 [PAZAR, DoRothEA confidence D]; Mbd2 [ReMap, DoRothEA confidence D]; Pax1 [RegNetwork, TRED, DoRothEA confidence D]